A KEGG organism pathway
Organism: Panthera uncia (snow leopard) (Eukaryotes > Animals > Mammals > Carnivora)
Genes are placed on KEGG's reference pathway by orthology. The organism may not use every step.

Reactions
Phenylacetyl-CoA => Phenylacetylglycine. Phenylacetyl-CoA + Glycine <=> Phenylacetylglycine + CoA (R05841, EC 2.3.1.192). Catalysed by glycine N-phenylacetyltransferase: 125933294.
Phenylpyruvate <=> L-Phenylalanine. L-Phenylalanine + 2-Oxoglutarate <=> Phenylpyruvate + L-Glutamate (R00694, EC 2.6.1.1, 2.6.1.5). Catalysed by tyrosine aminotransferase: TAT (125916369); aspartate aminotransferase, cytoplasmic: GOT1L1 (125923270), GOT1 (125932867); aspartate aminotransferase, mitochondrial: GOT2 (125915105).
Phenylpyruvate => 2-Hydroxyphenylacetate. Phenylpyruvate + Oxygen <=> 2-Hydroxyphenylacetate + CO2 (R01372, EC 1.13.11.27). Catalysed by 4-hydroxyphenylpyruvate dioxygenase: HPD (125914208).
Phenylacetaldehyde <=> Phenylacetic acid. Phenylacetaldehyde + NAD+ + H2O <=> Phenylacetic acid + NADH + H+ (R02536, EC 1.2.1.5). Catalysed by aldehyde dehydrogenase (NAD(P)+): ALDH3A1 (125927576), ALDH3B1 (125930343), ALDH3B2 (125930410).
Phenylacetaldehyde <=> Phenylacetic acid. Phenylacetaldehyde + NADP+ + H2O <=> Phenylacetic acid + NADPH + H+ (R02537, EC 1.2.1.5). Catalysed by aldehyde dehydrogenase (NAD(P)+): ALDH3A1, ALDH3B1, ALDH3B2.
Phenylpyruvate <=> 2-Hydroxy-3-phenylpropenoate (R01378, EC 5.3.2.1). Catalysed by phenylpyruvate tautomerase: MIF (125914865).
L-Phenylalanine => Phenylpyruvate. L-Phenylalanine + H2O + Oxygen <=> Phenylpyruvate + Ammonia + Hydrogen peroxide (R00689, EC 1.4.3.2). Catalysed by L-amino-acid oxidase: 125913687, IL4I1 (125915931).
L-Phenylalanine => Phenethylamine. L-Phenylalanine <=> Phenethylamine + CO2 (R00699, EC 4.1.1.28). Catalysed by aromatic-L-amino-acid/L-tryptophan decarboxylase: DDC (125929774).
Phenethylamine <=> Phenylacetaldehyde. Phenethylamine + Oxygen + H2O <=> Phenylacetaldehyde + Ammonia + Hydrogen peroxide (R02613, EC 1.4.3.4). Catalysed by monoamine oxidase: MAOA (125931631), MAOB (125931632).
L-Phenylalanine => L-Tyrosine. Tetrahydrobiopterin + L-Phenylalanine + Oxygen <=> Dihydrobiopterin + L-Tyrosine + H2O (R01795, EC 1.14.16.1). Catalysed by phenylalanine-4-hydroxylase: 125917322, 125918207.

Compounds on the reference map, across all species
Pyruvate; Acetyl-CoA; Succinate; L-Phenylalanine; L-Tyrosine; Acetaldehyde; Succinyl-CoA; Fumarate; Phenylpyruvate; trans-Cinnamate; Benzoyl-CoA; Phenylacetyl-CoA; 2-Hydroxy-2,4-pentadienoate; Phenylacetaldehyde; 4-Hydroxyphenylacetate; 3-(2-Hydroxyphenyl)propanoate; trans-2-Hydroxycinnamate; alpha-Oxo-benzeneacetic acid; 3-Oxoadipyl-CoA; D-Phenylalanine; 2-Phenylacetamide; 2-Hydroxy-3-phenylpropenoate; N-Acetyl-L-phenylalanine; 4-Hydroxy-2-oxopentanoate; 3-(2,3-Dihydroxyphenyl)propanoate; Phenylacetylglutamine; 2-Hydroxy-6-oxonona-2,4-diene-1,9-dioate; Phenethylamine; 3-Hydroxyphenylacetate; Phenylacetylglycine; Phenyllactate; Phenylpropanoate; 2-Hydroxyphenylacetate; Phenylethyl alcohol; 2,6-Dihydroxyphenylacetate; Phenylacetic acid; 3-(3-Hydroxyphenyl)propanoic acid; cis-3-(Carboxy-ethyl)-3,5-cyclo-hexadiene-1,2-diol; trans-3-Hydroxycinnamate; cis-3-(3-Carboxyethenyl)-3,5-cyclohexadiene-1,2-diol; trans-2,3-Dihydroxycinnamate; 2-Hydroxy-6-ketononatrienedioate; 5-Carboxy-2-pentenoyl-CoA; (3S)-3-Hydroxyadipyl-CoA; Phenylglyoxylyl-CoA; 3-Oxo-5,6-dehydrosuberyl-CoA; 3-Oxo-5,6-dehydrosuberyl-CoA semialdehyde; 2-Oxepin-2(3H)-ylideneacetyl-CoA; 2-(1,2-Epoxy-1,2-dihydrophenyl)acetyl-CoA; Polyporic acid

Name of this pathway: Phenylalanine metabolism - Panthera uncia (snow leopard)
KEGG pathway puc00360
Class: Metabolism > Amino acid metabolism

Related pathways
Glycolysis / Gluconeogenesis; Citrate cycle (TCA cycle); Tyrosine metabolism; Phenylalanine, tyrosine and tryptophan biosynthesis
